# Lysine degradation - Desulfotomaculum nigrificans
KEGG pathway dca00310
Organism: Desulfotomaculum nigrificans (Prokaryotes > Bacteria > Clostridia > Desulfotomaculum)
Projected from a reference pathway through KEGG orthologs, so not all of it need apply to this organism.
Only part of this genome's gene assignments is listed here.
Class: Metabolism > Amino acid metabolism

[Reactions]
  Enzyme N6-(dihydrolipoyl)lysine => Enzyme N6-(lipoyl)lysine. Enzyme N6-(dihydrolipoyl)lysine + NAD+ <=> Enzyme N6-(lipoyl)lysine + NADH + H+ (R07618, EC 1.8.1.4). Catalysed by dihydrolipoyl dehydrogenase: Desca_0146, Desca_0393.
  Cadaverine => 5-Aminopentanal. Cadaverine + 2-Oxoglutarate <=> 5-Aminopentanal + L-Glutamate (R12214, EC 2.6.1.82). Catalysed by putrescine aminotransferase: Desca_1098.
